A KEGG organism pathway
Organism: Thiothrix subterranea (Prokaryotes > Bacteria > other Gammaproteobacteria > Thiothrix)
Genes are placed on KEGG's reference pathway by orthology. The organism may not use every step.

Reaction sequence 1:
1) Pyruvate + Thiamin diphosphate => 2-(alpha-Hydroxyethyl)thiamine diphosphate. Pyruvate + Thiamin diphosphate <=> 2-(alpha-Hydroxyethyl)thiamine diphosphate + CO2 (R00014, EC 1.2.4.1). Catalysed by pyruvate dehydrogenase E1 component: aceE (HMY34_17290).
2) 2-(alpha-Hydroxyethyl)thiamine diphosphate + Enzyme N6-(lipoyl)lysine <=> [Dihydrolipoyllysine-residue acetyltransferase] S-acetyldihydrolipoyllysine + Thiamin diphosphate (R03270, EC 1.2.4.1). Catalysed by pyruvate dehydrogenase E1 component: aceE.
3) [Dihydrolipoyllysine-residue acetyltransferase] S-acetyldihydrolipoyllysine => Acetyl-CoA + Enzyme N6-(dihydrolipoyl)lysine. Acetyl-CoA + Enzyme N6-(dihydrolipoyl)lysine <=> CoA + [Dihydrolipoyllysine-residue acetyltransferase] S-acetyldihydrolipoyllysine (R02569, EC 2.3.1.12). Catalysed by pyruvate dehydrogenase E2 component (dihydrolipoyllysine-residue acetyltransferase): aceF (HMY34_17295).
* Alternative to steps 1-3: Pyruvate => Acetyl-CoA. Pyruvate + CoA + NAD+ <=> Acetyl-CoA + CO2 + NADH + H+ (R00209, EC 1.2.1.104). Catalysed by pyruvate dehydrogenase E1 component: aceE; dihydrolipoyl dehydrogenase: lpdA (HMY34_17305), lpdA (HMY34_02330); pyruvate dehydrogenase E2 component (dihydrolipoyllysine-residue acetyltransferase): aceF.
4) Enzyme N6-(dihydrolipoyl)lysine <=> Enzyme N6-(lipoyl)lysine. Enzyme N6-(dihydrolipoyl)lysine + NAD+ <=> Enzyme N6-(lipoyl)lysine + NADH + H+ (R07618, EC 1.8.1.4). Catalysed by dihydrolipoyl dehydrogenase: lpdA.

Reaction sequence 2:
1) Octanoyl-[acp] => [Lipoyl-carrier protein E2]-N6-octanoyl-L-lysine. Octanoyl-[acp] + Lipoyl-carrier protein E2 <=> [Lipoyl-carrier protein E2]-N6-octanoyl-L-lysine + Acyl-carrier protein (R12427, EC 2.3.1.181). Catalysed by lipoyl(octanoyl) transferase: lipB (HMY34_11950).
2) [Lipoyl-carrier protein E2]-N6-octanoyl-L-lysine => Enzyme N6-(dihydrolipoyl)lysine. [Lipoyl-carrier protein E2]-N6-octanoyl-L-lysine + [Fe-S] cluster scaffold protein carrying a [4Fe-4S]2+ cluster + 2 S-Adenosyl-L-methionine + 2 Reduced [2Fe-2S] ferredoxin + 8 H+ <=> Enzyme N6-(dihydrolipoyl)lysine + [Fe-S] cluster scaffold protein + 2 Hydrogen sulfide + 4 Fe2+ + 2 L-Methionine + 2 5'-Deoxyadenosine + 2 Oxidized [2Fe-2S] ferredoxin (R12423, EC 2.8.1.8). Catalysed by lipoyl synthase: lipA (HMY34_10020).
3) From the substrate of step 1: Octanoyl-[acp] => [Glycine cleavage system H]-N6-octanoyl-L-lysine. Octanoyl-[acp] + Glycine cleavage system H <=> [Glycine cleavage system H]-N6-octanoyl-L-lysine + Acyl-carrier protein (R12428, EC 2.3.1.181). Catalysed by lipoyl(octanoyl) transferase: lipB.
4) [Glycine cleavage system H]-N6-octanoyl-L-lysine => Dihydrolipoylprotein. [Glycine cleavage system H]-N6-octanoyl-L-lysine + [Fe-S] cluster scaffold protein carrying a [4Fe-4S]2+ cluster + 2 S-Adenosyl-L-methionine + 2 Reduced [2Fe-2S] ferredoxin + 8 H+ <=> Dihydrolipoylprotein + [Fe-S] cluster scaffold protein + 2 Hydrogen sulfide + 4 Fe2+ + 2 L-Methionine + 2 5'-Deoxyadenosine + 2 Oxidized [2Fe-2S] ferredoxin (R12424, EC 2.8.1.8). Catalysed by lipoyl synthase: lipA.

Reaction sequence 3:
1) Glycine + Lipoylprotein <=> [Protein]-S8-aminomethyldihydrolipoyllysine + CO2 (R03425, EC 1.4.4.2). Catalysed by glycine cleavage system P protein (glycine dehydrogenase): gcvP (HMY34_00785).
2) [Protein]-S8-aminomethyldihydrolipoyllysine + Tetrahydrofolate <=> Dihydrolipoylprotein + 5,10-Methylenetetrahydrofolate + Ammonia (R04125, EC 2.1.2.10). Catalysed by glycine cleavage system T protein (aminomethyltransferase): gcvT (HMY34_00795).
3) Dihydrolipoylprotein <=> Lipoylprotein. Dihydrolipoylprotein + NAD+ <=> Lipoylprotein + NADH + H+ (R03815, EC 1.8.1.4). Catalysed by dihydrolipoyl dehydrogenase: lpdA.
4) From the substrate of step 2: Glycine + Tetrahydrofolate => Ammonia + 5,10-Methylenetetrahydrofolate. Glycine + Tetrahydrofolate + NAD+ <=> 5,10-Methylenetetrahydrofolate + Ammonia + CO2 + NADH + H+ (R01221, EC 1.4.1.27). Catalysed by glycine cleavage system P protein (glycine dehydrogenase): gcvP; dihydrolipoyl dehydrogenase: lpdA; glycine cleavage system T protein (aminomethyltransferase): gcvT; glycine cleavage system H protein: gcvH (HMY34_00790).

Further reactions:
* 2-Oxoglutarate + Thiamin diphosphate => 3-Carboxy-1-hydroxypropyl-ThPP. 2-Oxoglutarate + Thiamin diphosphate <=> 3-Carboxy-1-hydroxypropyl-ThPP + CO2 (R00621, EC 1.2.4.2). Catalysed by 2-oxoglutarate dehydrogenase E1 component: HMY34_19015, HMY34_01070.
* 3-Carboxy-1-hydroxypropyl-ThPP + Enzyme N6-(lipoyl)lysine <=> [Dihydrolipoyllysine-residue succinyltransferase] S-succinyldihydrolipoyllysine + Thiamin diphosphate (R03316, EC 1.2.4.2). Catalysed by 2-oxoglutarate dehydrogenase E1 component: HMY34_19015, HMY34_01070.
* [Dihydrolipoyllysine-residue succinyltransferase] S-glutaryldihydrolipoyllysine => Enzyme N6-(dihydrolipoyl)lysine + Glutaryl-CoA. Glutaryl-CoA + Enzyme N6-(dihydrolipoyl)lysine <=> CoA + [Dihydrolipoyllysine-residue succinyltransferase] S-glutaryldihydrolipoyllysine (R02571, EC 2.3.1.61). Catalysed by 2-oxoglutarate dehydrogenase E2 component (dihydrolipoamide succinyltransferase): odhB (HMY34_02335).
* [Dihydrolipoyllysine-residue succinyltransferase] S-succinyldihydrolipoyllysine => Succinyl-CoA + Enzyme N6-(dihydrolipoyl)lysine. Succinyl-CoA + Enzyme N6-(dihydrolipoyl)lysine <=> CoA + [Dihydrolipoyllysine-residue succinyltransferase] S-succinyldihydrolipoyllysine (R02570, EC 2.3.1.61). Catalysed by 2-oxoglutarate dehydrogenase E2 component (dihydrolipoamide succinyltransferase): odhB.

Name of this pathway: Lipoic acid metabolism - Thiothrix subterranea
KEGG pathway tsb00785
Class: Metabolism > Metabolism of cofactors and vitamins

Modules complete in this genome:
* Glycine cleavage system (M00621)
* Pyruvate oxidation, pyruvate => acetyl-CoA (M00307)
* Lipoic acid biosynthesis, plants and bacteria, octanoyl-ACP => dihydrolipoyl-E2/H (M00881)
